Organism: Leishmania enriettii. Proteins placed by automatic annotation (unreviewed entries).

Sub-pathway: S-adenosylmethioninamine from S-adenosyl-L-methionine
Step 1 of 1: adenosylmethionine decarboxylase (EC 4.1.1.50). Genes: CUR178_03225 (A0A836HAF8)
  S-adenosyl-L-methionine + H(+) = S-adenosyl 3-(methylsulfanyl)propylamine + CO2 [RHEA:15981]

Not placed at a step:
Other members. Genes: CUR178_03226 (A0A836H929)

Pathway: S-adenosylmethioninamine biosynthesis (amine and polyamine biosynthesis) in Leishmania enriettii.
